Gut microbiome atlas model msp_0724: Methane metabolism
Organism: unclassified Sutterellaceae (metagenomic species pangenome msp_0724)
5 reactions.
The model file names no subsystems; reactions are grouped by the subsystem or pathway that their identifiers have in BiGG, VMH, KEGG or MetaCyc, so a group may be only a fragment of its pathway.

- H2O + Formylmethanofuran <=> Formate + Methanofuran in the cytosol. rxn07849 (EC 1.2.99.5), no gene assigned.
- NADP + Formate => NADPH + CO2 in the cytosol. Formate:NADP+ oxidoreductase (EC 1.2.1.43), no gene assigned.
- ATP + D-fructose-6-phosphate => ADP + D-fructose-1,6-bisphosphate in the cytosol. ATP:D-fructose-6-phosphate 1-phosphotransferase (EC 2.7.1.11), no gene assigned.
- H2O + D-fructose-1,6-bisphosphate => Phosphate + H+ + D-fructose-6-phosphate in the cytosol. D-Fructose-1,6-bisphosphate 1-phosphohydrolase (EC 3.1.3.11), no gene assigned.
- D-fructose-1,6-bisphosphate <=> Glycerone-phosphate + Glyceraldehyde3-phosphate in the cytosol. D-Fructose-1,6-bisphosphate D-glyceraldehyde-3-phosphate-lyase (EC 4.1.2.13), no gene assigned.